Organism: Rattus norvegicus (translated from human by orthology)
Evidence: text mining, prediction, high-throughput screens or automatic expansion of pathway diagrams; not curated as such by hand

Text-mined or predicted regulation:
- [this gene product] induces transcription of [this gene product] [ExTRI; PMID 21108064]
- Transcription factors without a cited paper, each regulates transcription of [this gene product]: A0A8I5ZMQ8, A6HC66, A6IHU9, Egr1, Epas1, Esr1, Fos, Foxa1, Gata2, Gata3, Mitf, Runx1, Tal1, Tfap2c, Tp53 [PAZAR, DoRothEA confidence D]; A6JCE7 [ReMap, DoRothEA confidence D]; Mbd2 [HOCOMOCO, ReMap, DoRothEA confidence C]; Suz12 [ENCODE-proximal]

Target: A6JUZ0
Identifier: A6JUZ0